CoA synthesis in Eremococcus coleocola ACS 139 V Col8
Subsystem of AGORA2 Eremococcus coleocola ACS 139 V Col8, a genome-scale metabolic model of Eremococcus coleocola ACS 139 V Col8, version 2.01. It holds 8 reactions and 7 genes.

reaction | equation | compartment | EC | gene rule | PMID
acyl-carrier protein synthase | apoprotein + CoA → acyl carrier protein + H+ + adenosine 3,5-bismonophosphate(4-) | cytosol | 2.7.8.7 | HMPREF9257_RS07430 | -
2 dehydropantoate 2 reductase | 2-Dehydropantoate + H+ + NADPH ⇌ NADP+ + (R)-Pantoate | cytosol | 1.1.1.169 | HMPREF9257_RS07175 | -
Pantothenate Kinase | ATP + (R)-Pantothenate → D-4-Phosphopantothenate + ADP + H+ | cytosol | 2.7.1.33 | HMPREF9257_RS03915 or HMPREF9257_RS08130 | -
Phosphopantothenate-Cysteine Ligase | D-4-Phosphopantothenate + ATP + L-cysteine → N-((R)-4-Phosphopantothenoyl)-L-cysteine + AMP + H+ + Diphosphate | cytosol | 6.3.2.-, 6.3.2.5 | HMPREF9257_RS03910 | -
Phosphopantothenoylcysteine Decarboxylase | N-((R)-4-Phosphopantothenoyl)-L-cysteine + H+ → CO2 + Pantetheine 4-phosphate | cytosol | 4.1.1.36 | HMPREF9257_RS03910 and HMPREF9257_RS03910 | -
Phosphopantetheine Adenylyltransferase (Ec 2.7.7.3) | ATP + H+ + Pantetheine 4-phosphate → Dephospho-CoA + Diphosphate | cytosol | - | HMPREF9257_RS03170 | -
Dephospho Coenzyme A Kinase | ATP + Dephospho-CoA → ADP + CoA + H+ | cytosol | 2.7.1.24 | HMPREF9257_RS05265 | -
(R)-4-Phosphopantothenate:L-Cysteine Ligase Ec:6.3.2.5 | D-4-Phosphopantothenate + CTP + L-cysteine → N-((R)-4-Phosphopantothenoyl)-L-cysteine + CMP + H+ + Diphosphate | cytosol | 6.3.2.5 | HMPREF9257_RS03910 | -